Carbohydrate metabolism

Organism: Danio rerio
Source: Reactome R-DRE-71387

Inferred computationally, by protein orthology, from the curated human pathway; names of forms and residue numbers follow that pathway's proteins.

Part of: Metabolism
Child pathways:
- Fructose metabolism
- Glycosaminoglycan metabolism
- Pentose phosphate pathway
- Blood group systems biosynthesis
- Lysosomal oligosaccharide catabolism
- Galactose catabolism
- Glycogen metabolism
- Glucose metabolism
- Lactose synthesis
- Formation of xylulose-5-phosphate

Evidence (PubMed): 23680095

Members (sub-pathways included) (187): A0A286YBM7, A0A2R8QQ91, A0A8M3AH42, E7EYP9, E7F825, E7F995, E7FCN9, E7FD85, F1QY29, F1RAR4, F6NN34, F8W5I1, X1WCP8, X1WH23, abcc5, acana, adpgk, akr1a1b, akr1b1.1, akr1b1.2, aldoaa, aldob, aldocb, b3galt1a, b3galt2, b3galt6, b3gat1b, b3gat2, b3gat3, b3gnt2b, b3gnt3.2, b3gnt3.4, b3gnt7, b4galt1l, b4galt2, b4galt4, b4galt5, b4galt6, b4gat1, bcan, bgnb, bpgm, cd44a, chp1, chpf2, chpfa, chst1, chst11, chst12a, chst14, chst2b, chst3b, chst7, chsy1, cryl1, csgalnact1a, csgalnact2, dcn, dcxr, dera, dse, dsela, eno1a, eno2, eno3, eno4, ext1b, ext2, extl3, fam20b, fbp1b, fmoda, fut7, fut9a, g6pc1a.2, g6pc3, gale, galk1, galm, galns, gapdh, gapdhs, gbgt1l1, gbgt1l4, gbgt1l8, gck, glyctk, gnpda1, gnpda2, gnsa, gpc1a, gpc2, gpc3, gpc4, gpc5a, gpc6a, gpia, gpib, gusb, gyg1a, gys1, hk1, hk2, hkdc1, hpse, hs2st1a, hs3st2, hs3st3b1a, hs3st3b1b, hs3st3l, hs3st4, hs6st1a, hs6st2, hs6st3b, hyal1, hyal2a, hyal3, hyal4, ids, idua, kera, lum, lyve1a, lyz, man2b2, manba, ncanb, ndst1b, ogna, omd, papss1, papss2b, pck1, pck2, pcxa, pfkfb1, pfkfb2a, pfkfb3, pfkfb4b, pfklb, pfkma, pgam1b, pgam2, pgd, pgk1, pgls, pgm1, pgm2, pgm2l1, phkb, phkg1a, pklr, pkma, ppp1r3cb, prps1b, pxylp1, pygmb, rbks, rpe, rpia, sdc2, sdc4, sgsh, si:ch211-216b21.2, si:dkey-160o24.3, slc17a5, slc26a1, slc26a11, slc26a2, slc2a1b, slc35b2, slc37a1, slc37a2, slc9a1b, sord, spam1, st3gal1l3, st3gal4, stab2, taldo1, tkfc, tkta, tpi1b, uxs1, vcanb, xylb, xylt1